Heme O biosynthesis in Anoxybacillus kestanbolensis

Class: Porphyrin-containing compound metabolism. Proteins placed by automatic annotation (unreviewed entries).

Sub-pathway: heme O from protoheme
Step 1 of 1: heme o synthase (EC 2.5.1.141). Genes: ctaB (BO219_10715, A0A1V3FK06)
  heme b + (2E,6E)-farnesyl diphosphate + H2O = Fe(II)-heme o + diphosphate [RHEA:28070]
